Terpenoid backbone biosynthesis in Clostridium saccharoperbutylacetonicum N1 4 HMT
Subsystem of AGORA2 Clostridium saccharoperbutylacetonicum N1 4 HMT, a genome-scale metabolic model of Clostridium saccharoperbutylacetonicum N1 4 HMT, version 2.01. It holds 14 reactions and 11 genes.

reaction | equation | compartment | EC | gene rule | PMID
1-deoxy-D-xylulose 5-phosphate synthase | Glyceraldehyde 3-phosphate + H+ + Pyruvate => CO2 + 1-deoxy-D-xylulose 5-phosphate | cytosol | 4.1.3.37 | 931276.5.1775.peg or 931276.5.2760.peg | -
1-deoxy-D-xylulose reductoisomerase, reversible | 1-deoxy-D-xylulose 5-phosphate + H+ + NADPH <=> 2-C-methyl-D-erythritol 4-phosphate + NADP+ | cytosol | 1.1.1.267 | g.32397.CDS.1371 | -
2-C-methyl-D-erythritol 4-phosphate cytidylyltransferase | 2-C-methyl-D-erythritol 4-phosphate + CTP + H+ => 4-(cytidine 5-diphospho)-2-C-methyl-D-erythritol + Diphosphate | cytosol | 2.7.7.60 | g.32397.CDS.866 | -
4-(cytidine 5-diphospho)-2-C-methyl-D-erythritol kinase | 4-(cytidine 5-diphospho)-2-C-methyl-D-erythritol + ATP => 2-phospho-4-(cytidine 5-diphospho)-2-C-methyl-D-erythritol + ADP + H+ | cytosol | 2.7.1.148 | g.32397.CDS.45 | -
2-C-methyl-D-erythritol 2,4-cyclodiphosphate synthase | 2-phospho-4-(cytidine 5-diphospho)-2-C-methyl-D-erythritol => 2-C-methyl-D-erythritol 2,4-cyclodiphosphate + CMP | cytosol | 4.6.1.12 | g.32397.CDS.52 | -
2C-methyl-D-erythritol 2,4 cyclodiphosphate dehydratase | 2-C-methyl-D-erythritol 2,4-cyclodiphosphate + NADH => 1-hydroxy-2-methyl-2-(E)-butenyl 4-diphosphate + H2O + NAD+ | cytosol | 1.17.7.1 | g.32397.CDS.927 | -
1-hydroxy-2-methyl-2-(E)-butenyl 4-diphosphate reductase (dmpp) | 1-hydroxy-2-methyl-2-(E)-butenyl 4-diphosphate + H+ + NADH => Dimethylallyl diphosphate + H2O + NAD+ | cytosol | 1.17.1.2 | g.32397.CDS.3056 | -
4-hydroxy-3-methylbut-2-enyl diphosphate reductase (NADP), reversible | 1-hydroxy-2-methyl-2-(E)-butenyl 4-diphosphate + H+ + NADPH <=> Dimethylallyl diphosphate + H2O + NADP+ | cytosol | 1.17.1.2 | g.32397.CDS.3056 | -
1-hydroxy-2-methyl-2-(E)-butenyl 4-diphosphate reductase (ipdp) | 1-hydroxy-2-methyl-2-(E)-butenyl 4-diphosphate + H+ + NADH => H2O + Isopentenyl diphosphate + NAD+ | cytosol | 1.17.1.2 | g.32397.CDS.3056 | -
geranylgeranyltranstransferase | 2-trans,6-trans,10-trans-geranylgeranyl diphosphate(3-) + Isopentenyl diphosphate => all-trans-Pentaprenyl diphosphate + Diphosphate | cytosol | 2.5.1.81 | g.32397.CDS.2935 or g.32397.CDS.3858 or g.32397.CDS.2386 | -
trans-pentaprenyltranstransferase | Isopentenyl diphosphate + all-trans-Pentaprenyl diphosphate => all-trans-Hexaprenyl diphosphate + Diphosphate | cytosol | 2.5.1.90 | g.32397.CDS.2935 or g.32397.CDS.3858 or g.32397.CDS.2386 | -
trans-hexaprenyltranstransferase | all-trans-Hexaprenyl diphosphate + Isopentenyl diphosphate => all-trans-Heptaprenyl diphosphate + Diphosphate | cytosol | 2.5.1.30 | g.32397.CDS.2935 or (g.32397.CDS.2386 and g.32397.CDS.3858) | -
all-trans-Heptaprenyltransferase | all-trans-Heptaprenyl diphosphate + Isopentenyl diphosphate => all-trans-Octaprenyl diphosphate + Diphosphate | cytosol | 2.5.1.90 | g.32397.CDS.2935 | -
isopentenyl-diphosphateNAD(P)+ oxidoreductase | 1-hydroxy-2-methyl-2-(E)-butenyl 4-diphosphate + H+ + NADPH => H2O + Isopentenyl diphosphate + NADP+ | cytosol | 1.17.1.2 | g.32397.CDS.3056 | -

Genes: g.32397.CDS.45, g.32397.CDS.3056, g.32397.CDS.1371, 931276.5.1775.peg, 931276.5.2760.peg, g.32397.CDS.2935, g.32397.CDS.3858, g.32397.CDS.2386, g.32397.CDS.927, g.32397.CDS.52, g.32397.CDS.866